Lipopolysaccharide Biosynthesis / Recycling in Wohlfahrtiimonas larvae kbl006
Subsystem of EMBL GEMs Wohlfahrtiimonas larvae kbl006, a genome-scale metabolic model of Wohlfahrtiimonas larvae kbl006. It holds 22 reactions and 14 genes.
The model file names no subsystems; reactions are grouped by the subsystem or pathway that their identifiers have in BiGG, VMH, KEGG or MetaCyc, so a group may be only a fragment of its pathway.

- ATP [cytosol] + H2O [cytosol] + KDO(2)-lipid IV(A) [periplasm] → ADP [cytosol] + H+ [cytosol] + Phosphate [cytosol] + KDO(2)-lipid IV(A) [extracellular space]. KDO(2)-lipid IV A transport via ABC system (periplasm to extracellular), no gene assigned.
- D-Arabinose 5-phosphate + H2O + Phosphoenolpyruvate → 3-Deoxy-D-manno-octulosonate 8-phosphate + Phosphate in the cytosol. 3-deoxy -D-manno-octulosonic -acid 8-phosphate synthase (EC 2.5.1.55), encoded by WP_077925208.1.
- H2O + 3-Deoxy-D-manno-octulosonate 8-phosphate → 3-Deoxy-D-manno-2-octulosonate + Phosphate in the cytosol. 3-deoxy-manno-octulosonate-8-phosphatase (EC 3.1.3.45), no gene assigned.
- CTP + 3-Deoxy-D-manno-2-octulosonate → CMP-3-deoxy-D-manno-octulosonate + Diphosphate in the cytosol. 3-deoxy-manno-octulosonate cytidylyltransferase (EC 2.7.7.38), encoded by WP_077924653.1.
- CMP-3-deoxy-D-manno-octulosonate + 2,3,2'3'-Tetrakis(beta-hydroxymyristoyl)-D-glucosaminyl-1,6-beta-D-glucosamine 1,4'-bisphosphate → CMP + H+ + KDO-lipid IV(A) in the cytosol. 3-deoxy-D-manno-octulosonic acid transferase (EC 2.4.99.12), encoded by WP_077924817.1.
- CMP-3-deoxy-D-manno-octulosonate + KDO-lipid IV(A) → CMP + H+ + KDO(2)-lipid IV(A) in the cytosol. 3-deoxy-D-manno-octulosonic acid transferase (EC 2.4.99.13), encoded by WP_077924817.1.
- Dodecanoyl-ACP (n-C12:0ACP) + KDO(2)-lipid IV(A) → Acyl carrier protein + KDO(2)-lipid IV(A) with laurate in the cytosol. Endotoxin Synthesis (lauroyl transferase) (EC 2.3.1.241), encoded by WP_077926169.1.
- (R)-3-Hydroxytetradecanoyl-[acyl-carrier protein] + UDP-N-acetyl-D-glucosamine ⇌ Acyl carrier protein + UDP-3-O-(3-hydroxytetradecanoyl)-N-acetylglucosamine in the cytosol. UDP-N-acetylglucosamine acyltransferase (EC 2.3.1.129), encoded by WP_077925186.1 or (WP_077925186.1 and WP_077926727.1).
- H2O + UDP-3-O-(3-hydroxytetradecanoyl)-N-acetylglucosamine → Acetate + UDP-3-O-(3-hydroxytetradecanoyl)-D-glucosamine in the cytosol. UDP-3-O-acetylglucosamine deacetylase (EC 3.5.1.108), encoded by WP_077925066.1.
- (R)-3-Hydroxytetradecanoyl-[acyl-carrier protein] + UDP-3-O-(3-hydroxytetradecanoyl)-D-glucosamine → Acyl carrier protein + H+ + UDP-2,3-bis(3-hydroxytetradecanoyl)glucosamine in the cytosol. UDP-3-O-(3-hydroxymyristoyl)glucosamine acyltransferase (EC 2.3.1.191), encoded by WP_077925184.1.
- 2,3-Bis(3-hydroxytetradecanoyl)-beta-D-glucosaminyl 1-phosphate + UDP-2,3-bis(3-hydroxytetradecanoyl)glucosamine → H+ + Lipid A Disaccharide + UDP in the cytosol. Lipid A disaccaride synthase (EC 2.4.1.182), encoded by WP_077925187.1.
- ATP + Lipid A Disaccharide → ADP + H+ + 2,3,2'3'-Tetrakis(beta-hydroxymyristoyl)-D-glucosaminyl-1,6-beta-D-glucosamine 1,4'-bisphosphate in the cytosol. Tetraacyldisaccharide 4'kinase (EC 2.7.1.130), encoded by WP_077925174.1.
- H2O + UDP-2,3-bis(3-hydroxytetradecanoyl)glucosamine → 2 H+ + 2,3-Bis(3-hydroxytetradecanoyl)-beta-D-glucosaminyl 1-phosphate + UMP in the cytosol. UDP-sugar hydrolase (EC 3.6.1.54), encoded by WP_077925848.1.
- KDO(2)-lipid IV(A) with laurate + Myristoyl-ACP (n-C14:0ACP) → Acyl carrier protein + KDO(2)-lipid (A) in the cytosol. Endotoxin Synthesis (myristoyl transferase) (EC 2.3.1.243), no gene assigned.
- ATP [cytosol] + H2O [cytosol] + KDO(2)-lipid (A) [cytosol] → ADP [cytosol] + H+ [cytosol] + Phosphate [cytosol] + KDO(2)-lipid (A) [periplasm]. Lipid A transport via ABC system (periplasm), encoded by WP_077925941.1 or WP_077926013.1.
- KDO(2)-lipid (A) + Phosphatidylethanolamine (dihexadec-9enoyl, n-C16:1) → 1,2-Diacyl-sn-glycerol (dihexadec-9-enoyl, n-C16:1) + Phosphoethanolamine KDO(2)-lipid (A) in the periplasm. Phosphoethanolamine transferase (c-C16:1), encoded by WP_077926224.1.
- Phosphoethanolamine KDO(2)-lipid (A) [periplasm] → Phosphoethanolamine KDO(2)-lipid (A) [extracellular space]. Phosphoethanolamine lipid A transport via vector (periplasm to extracellular), no gene assigned.
- KDO(2)-lipid (A) + Phosphatidylethanolamine (dioctadec-11-enoyl, n-C18:1) → 1,2-Diacyl-sn-glycerol (dioctadec-11-enoyl, n-C18:1) + Phosphoethanolamine KDO(2)-lipid (A) in the periplasm. Phosphoethanolamine transferase (c-C16:1), encoded by WP_077926224.1.
- Cis-hexadec-9-enoyl-[acyl-carrier protein] (n-C16:1) + KDO(2)-lipid IV(A) → Acyl carrier protein + KDO(2)-lipid IV(A) with palmitoleoyl in the cytosol. Endotoxin Synthesis (palmitoleoyl ACP), encoded by WP_077926169.1.
- KDO(2)-lipid IV(A) with palmitoleoyl + Myristoyl-ACP (n-C14:0ACP) → Acyl carrier protein + Cold adapted KDO(2)-lipid (A) in the cytosol. Endotoxin Synthesis (myristoyl transferase), no gene assigned.
- ATP [cytosol] + H2O [cytosol] + Cold adapted KDO(2)-lipid (A) [cytosol] → ADP [cytosol] + H+ [cytosol] + Phosphate [cytosol] + Cold adapted KDO(2)-lipid (A) [periplasm]. Lipid (cold) A transport via ABC system (periplasm), encoded by WP_077926013.1.
- Cold adapted KDO(2)-lipid (A) [periplasm] → Cold adapted KDO(2)-lipid (A) [extracellular space]. Cold lipid A transport via vector (periplasm to extracellular), no gene assigned.